L-serine biosynthesis in Gordonia otitidis NBRC 100426

Class: Amino-acid biosynthesis. Proteins placed by automatic annotation (unreviewed entries).

Sub-pathway: L-serine from 3-phospho-D-glycerate
Step 1 of 3: phosphoglycerate dehydrogenase (EC 1.1.1.95); 2-oxoglutarate reductase (EC 1.1.1.399). Genes: serA (GOOTI_121_00090, H5TMM0)
  (2R)-3-phosphoglycerate + NAD(+) = 3-phosphooxypyruvate + NADH + H(+) [RHEA:12641]
  (R)-2-hydroxyglutarate + NAD(+) = 2-oxoglutarate + NADH + H(+) [RHEA:49612]
Step 2 of 3: phosphoserine transaminase (EC 2.6.1.52). Genes: serC (GOOTI_123_00020, H5TMT0)
  O-phospho-L-serine + 2-oxoglutarate = 3-phosphooxypyruvate + L-glutamate [RHEA:14329]
  4-(phosphooxy)-L-threonine + 2-oxoglutarate = (R)-3-hydroxy-2-oxo-4-phosphooxybutanoate + L-glutamate [RHEA:16573]
Step 3 of 3: phosphoserine phosphatase (EC 3.1.3.3). Genes: serB (GOOTI_222_00090, H5TSP6)
  O-phospho-D-serine + H2O = D-serine + phosphate [RHEA:24873]
  O-phospho-L-serine + H2O = L-serine + phosphate [RHEA:21208]
